EMBL GEMs Ekhidna lutea DSM 19307: Folate Metabolism
Organism: Ekhidna lutea DSM 19307
11 reactions and 7 genes.
The model file names no subsystems; reactions are grouped by the subsystem or pathway that their identifiers have in BiGG, VMH, KEGG or MetaCyc, so a group may be only a fragment of its pathway.

1. Formate-tetrahydrofolate ligase (FTHFLi), EC 6.3.4.3
   ATP + Formate + 5,6,7,8-Tetrahydrofolate => 10-Formyltetrahydrofolate + ADP + Phosphate  (cytosol)
   Genes: WP_089357215.1

2. Methenyltetrahydrofolate cyclohydrolase (MTHFC), EC 3.5.4.9
   H2O + 5,10-Methenyltetrahydrofolate <=> 10-Formyltetrahydrofolate + H+  (cytosol)
   Genes: WP_089357215.1

3. Glycolaldehyde dehydrogenase (GCALDD), EC 1.2.1.21
   Glycolaldehyde + H2O + Nicotinamide adenine dinucleotide => Glycolate + 2 H+ + Nicotinamide adenine dinucleotide - reduced  (cytosol)
   Genes: WP_089355109.1

4. 2-amino-4-hydroxy-6-hydroxymethyldihydropteridine diphosphokinase (HPPK)
   ATP + 2 Amino 4 hydroxy 6 hydroxymethyl 7 8 dihydropteridine => AMP + H+ + 2 Amino 4 hydroxy 6 hydroxymethyl 7 8 dihydropteridine diphosphate  (cytosol)
   Genes: WP_089358201.1

5. Dihydropteroate synthase (FOLD3), EC 2.5.1.15
   4-Aminobenzoate + 2 Amino 4 hydroxy 6 hydroxymethyl 7 8 dihydropteridine diphosphate => Dihydropteroate + Diphosphate  (cytosol)
   Genes: WP_089356982.1

6. Methylenetetrahydrofolate dehydrogenase (NADP) (MTHFD), EC 1.5.1.5
   5,10-Methylenetetrahydrofolate + Nicotinamide adenine dinucleotide phosphate <=> 5,10-Methenyltetrahydrofolate + Nicotinamide adenine dinucleotide phosphate - reduced  (cytosol)
   Genes: WP_089357215.1

7. Tetrahydrofolate aminomethyltransferase (THFAT), EC 2.1.2.10
   H2O + 5,10-Methenyltetrahydrofolate => 5-Formyltetrahydrofolate + H+  (cytosol)
   Genes: WP_089354853.1

8. Aminomethyltransferase (FOMETRi), EC 2.1.2.10
   5-Formyltetrahydrofolate + H+ => H2O + 5,10-Methenyltetrahydrofolate  (cytosol)
   Genes: WP_089355177.1

9. 5,10-methylenetetrahydrofolate reductase (NADH) (MTHFR2), EC 1.5.1.20
   2 H+ + 5,10-Methylenetetrahydrofolate + Nicotinamide adenine dinucleotide - reduced => 5-Methyltetrahydrofolate + Nicotinamide adenine dinucleotide  (cytosol)

10. Dihydrofolate reductase (DHFOR2)
   7,8-Dihydrofolate + Nicotinamide adenine dinucleotide phosphate <=> Nicotinamide adenine dinucleotide phosphate - reduced + Folate  (cytosol)
   Genes: WP_089356280.1

11. Folate reductase (FOLR2), EC 1.5.1.3
   Nicotinamide adenine dinucleotide phosphate - reduced + Folate => 7,8-Dihydrofolate + Nicotinamide adenine dinucleotide phosphate  (cytosol)
   Genes: WP_089356280.1